Oxidative phosphorylation - Chlorobaculum parvum
KEGG pathway cpc00190
Organism: Chlorobaculum parvum (Prokaryotes > Bacteria > Chlorobiota > Chlorobaculum)
The steps and any description are KEGG's general ones. This genome's genes are matched to them by orthology.
Class: Metabolism > Energy metabolism

Reactions
* Succinate + Quinone => Fumarate + Hydroquinone. Quinone + Succinate <=> Hydroquinone + Fumarate (R02164, EC 1.3.5.1). Catalysed by succinate dehydrogenase flavoprotein subunit: Cpar_1918, Cpar_2026; succinate dehydrogenase iron-sulfur subunit: Cpar_2025, Cpar_1917; succinate dehydrogenase cytochrome b subunit: Cpar_2027, Cpar_1916.
* Ubiquinone + NADH + H+ => Ubiquinol + NAD+. Ubiquinone + NADH + H+ + 4 H+ <=> Ubiquinol + NAD+ + 4 H+ (R11945, EC 7.1.1.2). Catalysed by NADH-quinone oxidoreductase subunit A: Cpar_1308; NADH-quinone oxidoreductase subunit B: Cpar_1307; NADH-quinone oxidoreductase subunit C: Cpar_1306; NADH-quinone oxidoreductase subunit D: Cpar_1305; NADH-quinone oxidoreductase subunit H: Cpar_1304; NADH-quinone oxidoreductase subunit I: Cpar_1303; NADH-quinone oxidoreductase subunit J: Cpar_1302; NADH-quinone oxidoreductase subunit K: Cpar_1301; NADH-quinone oxidoreductase subunit L: Cpar_1300; NADH-quinone oxidoreductase subunit M: Cpar_1299; NADH-quinone oxidoreductase subunit N: Cpar_1298.

Other genes on the map
* Cpar_1508: FAD-dependent pyridine nucleotide-disulphide oxidoreductase [K03885; EC 1.6.5.9]
* Cpar_0876: protoheme IX farnesyltransferase [K02257; EC 2.5.1.141]
* Cpar_0880: cytochrome o ubiquinol oxidase subunit IV [K02300]
* Cpar_1657: cytochrome c oxidase subunit I [K00404; EC 7.1.1.9]
* Cpar_1658: cytochrome C oxidase mono-heme subunit/FixO [K00405]
* Cpar_1194: hypothetical protein [K00406]
* Cpar_1660: cytochrome c class I [K00406]
* Cpar_0879: cytochrome o ubiquinol oxidase, subunit III [K02299]
* Cpar_0878: cytochrome o ubiquinol oxidase, subunit I [K02298; EC 7.1.1.3]
* Cpar_0877: ubiquinol oxidase, subunit II [K02297; EC 7.1.1.3]
* Cpar_1668: cytochrome bd ubiquinol oxidase subunit I [K00425; EC 7.1.1.7]
* Cpar_1669: cytochrome d ubiquinol oxidase, subunit II [K00426; EC 7.1.1.7]
* Cpar_1909: ATP synthase F1, alpha subunit [K02111; EC 7.1.2.2, 7.2.2.1]
* Cpar_1071: alternate F1F0 ATPase, F1 subunit alpha [K02111; EC 7.1.2.2, 7.2.2.1]
* Cpar_0045: ATP synthase F1, beta subunit [K02112; EC 7.1.2.2, 7.2.2.1]
* Cpar_1064: alternate F1F0 ATPase, F1 subunit beta [K02112; EC 7.1.2.2, 7.2.2.1]
* Cpar_1908: ATP synthase F1, gamma subunit [K02115]
* Cpar_1072: alternate F1F0 ATPase, F1 subunit gamma [K02115]
* Cpar_2049: ATP synthase F1, delta subunit [K02113]
* Cpar_0044: H+transporting two-sector ATPase delta/epsilon subunit [K02114]
* Cpar_1065: alternate F1F0 ATPase, F1 subunit epsilon [K02114]
* Cpar_2052: ATP synthase F0, A subunit [K02108]
* Cpar_1068: alternate F1F0 ATPase, F0 subunit A [K02108]
* Cpar_2050: ATP synthase F0, B subunit [K02109]
* Cpar_1070: alternate F1F0 ATPase, F0 subunit B [K02109]
* Cpar_2051: ATP synthase F0, C subunit [K02110]
* Cpar_1069: alternate F1F0 ATPase, F0 subunit C [K02110]
* Cpar_0506: plasma-membrane proton-efflux P-type ATPase [K01535; EC 7.1.2.1]
* Cpar_0850: Inorganic diphosphatase [K01507; EC 3.6.1.1]
* Cpar_0910: Polyphosphate kinase [K00937; EC 2.7.4.1]
* Cpar_0979: Polyphosphate kinase [K00937; EC 2.7.4.1]

Modules complete in this genome
* Cytochrome o ubiquinol oxidase (M00417)
* F-type ATPase, prokaryotes and chloroplasts (M00157)
